Riboflavin biosynthesis in Muribacter muris

Class: Cofactor biosynthesis. Proteins placed by automatic annotation (unreviewed entries).

Sub-pathway: 2-hydroxy-3-oxobutyl phosphate from D-ribulose 5-phosphate
Step 1 of 1: 3,4-dihydroxy-2-butanone-4-phosphate synthase (EC 4.1.99.12); GTP cyclohydrolase II (EC 3.5.4.25). Genes: ribBA (RO21_06200, A0A0J5P5B9)
  D-ribulose 5-phosphate = (2S)-2-hydroxy-3-oxobutyl phosphate + formate + H(+) [RHEA:18457]
  GTP + 4 H2O = 2,5-diamino-6-hydroxy-4-(5-phosphoribosylamino)-pyrimidine + formate + 2 phosphate + 3 H(+) [RHEA:23704]

Sub-pathway: 5-amino-6-(D-ribitylamino)uracil from GTP
Step 2 of 4: diaminohydroxyphosphoribosylaminopyrimidine deaminase (EC 3.5.4.26); 5-amino-6-(5-phosphoribosylamino)uracil reductase (EC 1.1.1.193). Genes: RO21_06215 (A0A0J5P7J4)
  2,5-diamino-6-hydroxy-4-(5-phosphoribosylamino)-pyrimidine + H2O + H(+) = 5-amino-6-(5-phospho-D-ribosylamino)uracil + NH4(+) [RHEA:21868]
  5-amino-6-(5-phospho-D-ribitylamino)uracil + NADP(+) = 5-amino-6-(5-phospho-D-ribosylamino)uracil + NADPH + H(+) [RHEA:17845]

Sub-pathway: riboflavin from 2-hydroxy-3-oxobutyl phosphate and 5-amino-6-(D-ribitylamino)uracil
Step 1 of 2: 6,7-dimethyl-8-ribityllumazine synthase (EC 2.5.1.78). Genes: ribH (RO21_06195, A0A0J5S3U0)
  (2S)-2-hydroxy-3-oxobutyl phosphate + 5-amino-6-(D-ribitylamino)uracil = 6,7-dimethyl-8-(1-D-ribityl)lumazine + phosphate + 2 H2O + H(+) [RHEA:26152]
